Gluconeogenesis in Candidatus Methanomassiliicoccus intestinalis Issoire-Mx1

Class: Carbohydrate biosynthesis. Proteins placed by automatic annotation (unreviewed entries).

Member: fructose-bisphosphatase (EC 3.1.3.11); fructose-bisphosphate aldolase (EC 4.1.2.13). Genes: fbp (MMINT_11890, R9TA35)
  beta-D-fructose 1,6-bisphosphate + H2O = beta-D-fructose 6-phosphate + phosphate [RHEA:11064]
  beta-D-fructose 1,6-bisphosphate = D-glyceraldehyde 3-phosphate + dihydroxyacetone phosphate [RHEA:14729]
Member: pyruvate, water dikinase (EC 2.7.9.2). Genes: MMINT_13110 (R9T6N7)
  pyruvate + ATP + H2O = phosphoenolpyruvate + AMP + phosphate + 2 H(+) [RHEA:11364]
Member: triose-phosphate isomerase (EC 5.3.1.1). Genes: tpiA (MMINT_11880, R9T741)
  D-glyceraldehyde 3-phosphate = dihydroxyacetone phosphate [RHEA:18585]
